MapMan bin: Secondary metabolism > phenolics > p-coumaroyl-CoA biosynthesis > phenylalanine ammonia lyase activity
Species: Lotus japonicus
Database: MapMan bin assignment (PLAZA 5.0)
Identifier: 9.2.1.1
Parent bin: Secondary metabolism > phenolics > p-coumaroyl-CoA biosynthesis
Child terms with annotated genes: Secondary metabolism > phenolics > p-coumaroyl-CoA biosynthesis > phenylalanine ammonia lyase activity > phenylalanine ammonia lyase (PAL) (11); Secondary metabolism > phenolics > p-coumaroyl-CoA biosynthesis > phenylalanine ammonia lyase activity > substrate adaptor of regulatory SCF ubiquitin ligase (KFB-PAL) (3); Secondary metabolism > phenolics > p-coumaroyl-CoA biosynthesis > phenylalanine ammonia lyase activity > substrate adaptor of regulatory SCF ubiquitin ligase (SAGL1) (2)

Secondary metabolism > phenolics > p-coumaroyl-CoA biosynthesis > phenylalanine ammonia lyase activity > phenylalanine ammonia lyase (PAL) (11):
Lj1g0001296 Lj1g0004105 Lj1g0004110 Lj1g0024768 Lj3g0012710 Lj3g0027359 Lj5g0006407 Lj5g0017962 Lj5g0021838 Lj6g0027600 LjContig00081g0013598

Secondary metabolism > phenolics > p-coumaroyl-CoA biosynthesis > phenylalanine ammonia lyase activity > substrate adaptor of regulatory SCF ubiquitin ligase (KFB-PAL) (3):
- Lj3g0007919
- Lj3g0013045
- Lj4g0008324

Secondary metabolism > phenolics > p-coumaroyl-CoA biosynthesis > phenylalanine ammonia lyase activity > substrate adaptor of regulatory SCF ubiquitin ligase (SAGL1) (2):
Lj4g0008734, Lj4g0011328
